# Protein homeostasis > protein quality control > ER Quality Control (ERQC) machinery > BiP chaperone system > ERdj3B-BiP-SDF2 chaperone complex

Organism: Amborella trichopoda
Source: MapMan bin assignment (PLAZA 5.0)

Protein homeostasis > protein quality control > ER Quality Control (ERQC) machinery > BiP chaperone system > ERdj3B-BiP-SDF2 chaperone complex > chaperone component BiP (2):
- ATR1120G134
- ATR0752G122

Protein homeostasis > protein quality control > ER Quality Control (ERQC) machinery > BiP chaperone system > ERdj3B-BiP-SDF2 chaperone complex > co-chaperone component ERdj3a (1):
ATR0706G028

Protein homeostasis > protein quality control > ER Quality Control (ERQC) machinery > BiP chaperone system > ERdj3B-BiP-SDF2 chaperone complex > component SDF2 (1):
ATR0739G101

Identifier: 19.1.1.2.1
Parent bin: Protein homeostasis > protein quality control > ER Quality Control (ERQC) machinery > BiP chaperone system
Child terms with annotated genes: Protein homeostasis > protein quality control > ER Quality Control (ERQC) machinery > BiP chaperone system > ERdj3B-BiP-SDF2 chaperone complex > chaperone component BiP (2); Protein homeostasis > protein quality control > ER Quality Control (ERQC) machinery > BiP chaperone system > ERdj3B-BiP-SDF2 chaperone complex > co-chaperone component ERdj3a (1); Protein homeostasis > protein quality control > ER Quality Control (ERQC) machinery > BiP chaperone system > ERdj3B-BiP-SDF2 chaperone complex > component SDF2 (1)
